MapMan bin: Coenzyme metabolism > coenzyme A biosynthesis > dephospho-coenzyme A kinase
Species: Secale cereale
Database: MapMan bin assignment (PLAZA 5.0)
Identifier: 7.4.6
Parent bin: Coenzyme metabolism > coenzyme A biosynthesis

Genes assigned to this bin (2):
- GWHGASIY012518
- GWHGASIY014600
